Eucgr.H01659 targets (part 1 of 2)
Eucalyptus grandis, PlantRegMap

Method: promoter scan with the factor's binding motif, no further support

Genes with the motif in their promoter (2405):
Eucgr.F03249, Eucgr.H02438, Eucgr.F00742, Eucgr.F02295, Eucgr.B02562, Eucgr.G01504, Eucgr.L02591, Eucgr.E02052, Eucgr.G02139, Eucgr.K00877, Eucgr.H00483, Eucgr.B01930, Eucgr.F04317, Eucgr.H04216, Eucgr.F03039, Eucgr.E03924, Eucgr.F03276, Eucgr.F04113, Eucgr.G02098, Eucgr.F02919, Eucgr.D02070, Eucgr.F03356, Eucgr.E04328, Eucgr.H00887, Eucgr.I02458,
Eucgr.F00658, Eucgr.I00355, Eucgr.L01763, Eucgr.E01205, Eucgr.C03704, Eucgr.A00557, Eucgr.F03004, Eucgr.E01903, Eucgr.B03586, Eucgr.B01571, Eucgr.A02660, Eucgr.F01580, Eucgr.F02215, Eucgr.E03516, Eucgr.J01410, Eucgr.J00782, Eucgr.F00839, Eucgr.C00863, Eucgr.H01512, Eucgr.H03936, Eucgr.E00280, Eucgr.J00859, Eucgr.E04079, Eucgr.A02707, Eucgr.C00669,
Eucgr.L01446, Eucgr.G02966, Eucgr.H03746, Eucgr.A02407, Eucgr.E00420, Eucgr.C02776, Eucgr.E03258, Eucgr.H01030, Eucgr.K03171, Eucgr.K03610, Eucgr.J01181, Eucgr.G00774, Eucgr.B03710, Eucgr.H04722, Eucgr.G02312, Eucgr.E01924, Eucgr.L03542, Eucgr.H03223, Eucgr.F02203, Eucgr.F00222, Eucgr.G01957, Eucgr.E00532, Eucgr.E01549, Eucgr.I01792, Eucgr.B03184,
Eucgr.C02521, Eucgr.D01840, Eucgr.F03482, Eucgr.K00016, Eucgr.A00084, Eucgr.A00708, Eucgr.H04806, Eucgr.G02491, Eucgr.E00405, Eucgr.H04766, Eucgr.H02648, Eucgr.D01324, Eucgr.D00975, Eucgr.J01987, Eucgr.F02441, Eucgr.H02599, Eucgr.H02386, Eucgr.H00743, Eucgr.F01644, Eucgr.C02393, Eucgr.K01836, Eucgr.H04473, Eucgr.L02325, Eucgr.E00454, Eucgr.H00129,
Eucgr.F00758, Eucgr.G01377, Eucgr.H04724, Eucgr.E01911, Eucgr.B01002, Eucgr.B03949, Eucgr.G02228, Eucgr.E02431, Eucgr.J00211, Eucgr.I02025, Eucgr.F01571, Eucgr.J01830, Eucgr.J01250, Eucgr.C02777, Eucgr.L01648, Eucgr.A02773, Eucgr.K02028, Eucgr.C01519, Eucgr.H00801, Eucgr.E02710, Eucgr.J02936, Eucgr.F00239, Eucgr.G01930, Eucgr.K02997, Eucgr.G01348,
Eucgr.J00411, Eucgr.G02432, Eucgr.H01783, Eucgr.C03195, Eucgr.J01273, Eucgr.I02169, Eucgr.D00196, Eucgr.B01580, Eucgr.I02313, Eucgr.F03843, Eucgr.H03080, Eucgr.H04186, Eucgr.L01519, Eucgr.A01374, Eucgr.F03987, Eucgr.A01463, Eucgr.J00535, Eucgr.J02391, Eucgr.F03056, Eucgr.H00126, Eucgr.E02475, Eucgr.J00122, Eucgr.B01228, Eucgr.A02718, Eucgr.F03963,
Eucgr.K02947, Eucgr.B01260, Eucgr.A02069, Eucgr.C02423, Eucgr.B01416, Eucgr.H03969, Eucgr.E00646, Eucgr.F02368, Eucgr.A01571, Eucgr.C04005, Eucgr.L00541, Eucgr.I01730, Eucgr.C00660, Eucgr.F01785, Eucgr.F00606, Eucgr.B02312, Eucgr.B02282, Eucgr.H00038, Eucgr.F01092, Eucgr.B03789, Eucgr.G02578, Eucgr.B01426, Eucgr.H02543, Eucgr.E03855, Eucgr.C03325,
Eucgr.G01098, Eucgr.H01005, Eucgr.K02984, Eucgr.A01091, Eucgr.K01385, Eucgr.D01443, Eucgr.G02683, Eucgr.C03697, Eucgr.F02594, Eucgr.D02139, Eucgr.D00579, Eucgr.I01102, Eucgr.E01678, Eucgr.K01624, Eucgr.C02600, Eucgr.D02485, Eucgr.H00046, Eucgr.L02168, Eucgr.J02196, Eucgr.H00312, Eucgr.H00875, Eucgr.F00552, Eucgr.K01497, Eucgr.K03152, Eucgr.E01703,
Eucgr.I01022, Eucgr.B00957, Eucgr.G02774, Eucgr.K00242, Eucgr.G00150, Eucgr.H00160, Eucgr.L02725, Eucgr.K00480, Eucgr.G00313, Eucgr.B00217, Eucgr.E00595, Eucgr.C02261, Eucgr.C01413, Eucgr.I01731, Eucgr.A02503, Eucgr.A00085, Eucgr.L01573, Eucgr.A00426, Eucgr.A00699, Eucgr.E02934, Eucgr.L00566, Eucgr.H00027, Eucgr.B03706, Eucgr.F03062, Eucgr.L00776,
Eucgr.J00670, Eucgr.J01610, Eucgr.K02724, Eucgr.K02056, Eucgr.F03731, Eucgr.B00716, Eucgr.L00476, Eucgr.K02707, Eucgr.J00924, Eucgr.L02883, Eucgr.D02430, Eucgr.K01629, Eucgr.D02362, Eucgr.H04243, Eucgr.H03690, Eucgr.E00679, Eucgr.D00511, Eucgr.F02296, Eucgr.K00230, Eucgr.B02899, Eucgr.B02623, Eucgr.I00394, Eucgr.H02473, Eucgr.B00652, Eucgr.K03010,
Eucgr.A00949, Eucgr.A02413, Eucgr.J00875, Eucgr.I02457, Eucgr.F00371, Eucgr.I01597, Eucgr.C00809, Eucgr.F03540, Eucgr.H00287, Eucgr.C00613, Eucgr.B00647, Eucgr.L00051, Eucgr.D00738, Eucgr.A00019, Eucgr.C04259, Eucgr.D00193, Eucgr.E00198, Eucgr.L03769, Eucgr.I01593, Eucgr.L02138, Eucgr.D01679, Eucgr.J02950, Eucgr.J02605, Eucgr.E00189, Eucgr.D01401,
Eucgr.L03322, Eucgr.B03942, Eucgr.F02639, Eucgr.F00252, Eucgr.B00512, Eucgr.B00999, Eucgr.I00610, Eucgr.H04653, Eucgr.F00464, Eucgr.A01942, Eucgr.I01346, Eucgr.H01542, Eucgr.A00307, Eucgr.I00415, Eucgr.A00249, Eucgr.K01395, Eucgr.J01030, Eucgr.E01095, Eucgr.J03035, Eucgr.K02223, Eucgr.L01253, Eucgr.J02281, Eucgr.D00815, Eucgr.G01349, Eucgr.H04698,
Eucgr.G01920, Eucgr.L02678, Eucgr.F03545, Eucgr.H00464, Eucgr.G03066, Eucgr.H02730, Eucgr.D02602, Eucgr.J01448, Eucgr.H00648, Eucgr.D00602, Eucgr.L00195, Eucgr.E01365, Eucgr.I02367, Eucgr.F01947, Eucgr.K03002, Eucgr.C01271, Eucgr.H03264, Eucgr.J02064, Eucgr.F04152, Eucgr.G02643, Eucgr.J00281, Eucgr.B03832, Eucgr.K00574, Eucgr.K01105, Eucgr.F02270,
Eucgr.E01513, Eucgr.C01537, Eucgr.H03220, Eucgr.D00813, Eucgr.J00883, Eucgr.J01320, Eucgr.K00811, Eucgr.A01050, Eucgr.C02218, Eucgr.L01795, Eucgr.E02802, Eucgr.I01053, Eucgr.C00995, Eucgr.C04260, Eucgr.E01704, Eucgr.B03852, Eucgr.J02061, Eucgr.H02267, Eucgr.C00849, Eucgr.C00648, Eucgr.H01598, Eucgr.F03766, Eucgr.G01323, Eucgr.B03727, Eucgr.B01053,
Eucgr.I02793, Eucgr.F03868, Eucgr.I02089, Eucgr.H01687, Eucgr.A00983, Eucgr.L00481, Eucgr.G02199, Eucgr.I00452, Eucgr.H03041, Eucgr.A00412, Eucgr.D02246, Eucgr.H04428, Eucgr.D00166, Eucgr.H00594, Eucgr.A00396, Eucgr.I02775, Eucgr.A01858, Eucgr.A00984, Eucgr.C04156, Eucgr.E02575, Eucgr.F03194, Eucgr.H00814, Eucgr.J02583, Eucgr.I01262, Eucgr.K02287,
Eucgr.L01089, Eucgr.F03957, Eucgr.J01882, Eucgr.K01783, Eucgr.E03887, Eucgr.F03028, Eucgr.C04142, Eucgr.J03100, Eucgr.J02606, Eucgr.F01532, Eucgr.D00705, Eucgr.L03336, Eucgr.H02545, Eucgr.B03275, Eucgr.B00655, Eucgr.G00052, Eucgr.G00854, Eucgr.H04131, Eucgr.A02987, Eucgr.A01325, Eucgr.L01906, Eucgr.F03709, Eucgr.D02326, Eucgr.G02854, Eucgr.K03371,
Eucgr.K00757, Eucgr.B00534, Eucgr.L02395, Eucgr.B01623, Eucgr.J01936, Eucgr.J02294, Eucgr.B03749, Eucgr.J01156, Eucgr.B01592, Eucgr.H04586, Eucgr.F02655, Eucgr.D02048, Eucgr.K00670, Eucgr.K02055, Eucgr.J00809, Eucgr.D01940, Eucgr.G01111, Eucgr.A00906, Eucgr.I00924, Eucgr.J02335, Eucgr.H01921, Eucgr.G01719, Eucgr.F01578, Eucgr.L00781, Eucgr.H03632,
Eucgr.L02999, Eucgr.L01019, Eucgr.F03038, Eucgr.D02444, Eucgr.A00905, Eucgr.J00556, Eucgr.F00049, Eucgr.K03249, Eucgr.C00373, Eucgr.L00310, Eucgr.L00305, Eucgr.G00710, Eucgr.F00372, Eucgr.A00850, Eucgr.C03026, Eucgr.G00045, Eucgr.H02219, Eucgr.B02234, Eucgr.E01190, Eucgr.E02387, Eucgr.E02849, Eucgr.G01566, Eucgr.G01983, Eucgr.B00356, Eucgr.D00190,
Eucgr.D01680, Eucgr.C00853, Eucgr.E04362, Eucgr.F03008, Eucgr.A02933, Eucgr.L00661, Eucgr.J02634, Eucgr.B00139, Eucgr.E03350, Eucgr.H02194, Eucgr.H05015, Eucgr.H02676, Eucgr.F04096, Eucgr.J00417, Eucgr.E00269, Eucgr.A01867, Eucgr.B01082, Eucgr.H03549, Eucgr.J03040, Eucgr.E01551, Eucgr.K02618, Eucgr.G03204, Eucgr.G03259, Eucgr.J01130, Eucgr.E01051,
Eucgr.B00246, Eucgr.F00717, Eucgr.L02047, Eucgr.B00224, Eucgr.B00656, Eucgr.A02346, Eucgr.G01238, Eucgr.D01366, Eucgr.D01093, Eucgr.B01280, Eucgr.F02674, Eucgr.A00193, Eucgr.F03302, Eucgr.A00080, Eucgr.B02136, Eucgr.A02595, Eucgr.A00547, Eucgr.H03273, Eucgr.I00707, Eucgr.H02514, Eucgr.E03850, Eucgr.A02655, Eucgr.G00818, Eucgr.K03281, Eucgr.H01463,
Eucgr.C02152, Eucgr.H00754, Eucgr.E03858, Eucgr.A00045, Eucgr.B03462, Eucgr.F00926, Eucgr.G00770, Eucgr.J01846, Eucgr.F03922, Eucgr.H01258, Eucgr.I02174, Eucgr.I00122, Eucgr.K01964, Eucgr.A02457, Eucgr.H00489, Eucgr.E01754, Eucgr.J00637, Eucgr.B02443, Eucgr.C03706, Eucgr.J02394, Eucgr.A00118, Eucgr.C03361, Eucgr.I00677, Eucgr.D01010, Eucgr.D02100,
Eucgr.C01764, Eucgr.G03278, Eucgr.K01834, Eucgr.H04108, Eucgr.F01074, Eucgr.I00068, Eucgr.J02895, Eucgr.E03848, Eucgr.E03439, Eucgr.K01358, Eucgr.H01304, Eucgr.B01036, Eucgr.L01320, Eucgr.I00526, Eucgr.F03685, Eucgr.L03206, Eucgr.C02666, Eucgr.J02524, Eucgr.C01516, Eucgr.B03872, Eucgr.I01794, Eucgr.I00379, Eucgr.K00457, Eucgr.L00542, Eucgr.D01124,
Eucgr.B01588, Eucgr.H04049, Eucgr.D01301, Eucgr.G02642, Eucgr.C02179, Eucgr.C00357, Eucgr.L03043, Eucgr.H03381, Eucgr.B02382, Eucgr.B01949, Eucgr.H00222, Eucgr.I00037, Eucgr.K03051, Eucgr.H04733, Eucgr.E00349, Eucgr.A00398, Eucgr.F03286, Eucgr.C00770, Eucgr.A01557, Eucgr.I00345, Eucgr.I02284, Eucgr.E03952, Eucgr.J00671, Eucgr.C02143, Eucgr.G02189,
Eucgr.B03051, Eucgr.D02582, Eucgr.F01368, Eucgr.J00728, Eucgr.A00427, Eucgr.A00951, Eucgr.K02329, Eucgr.J00993, Eucgr.E02013, Eucgr.G02881, Eucgr.K00038, Eucgr.H02591, Eucgr.I02360, Eucgr.D01216, Eucgr.H00933, Eucgr.H01212, Eucgr.A02426, Eucgr.G02508, Eucgr.H01055, Eucgr.J02230, Eucgr.C01785, Eucgr.C03730, Eucgr.C01762, Eucgr.B03029, Eucgr.C03261,
Eucgr.A02686, Eucgr.H04377, Eucgr.D02207, Eucgr.A02805, Eucgr.J02937, Eucgr.I02226, Eucgr.J00734, Eucgr.J01800, Eucgr.J01223, Eucgr.B02943, Eucgr.H01544, Eucgr.E00051, Eucgr.E00082, Eucgr.C03417, Eucgr.K02332, Eucgr.I01380, Eucgr.A01491, Eucgr.F03614, Eucgr.C02902, Eucgr.E01087, Eucgr.H01518, Eucgr.G02358, Eucgr.F01632, Eucgr.I02721, Eucgr.G02802,
Eucgr.C03310, Eucgr.J01953, Eucgr.L03266, Eucgr.K02914, Eucgr.C00026, Eucgr.A02149, Eucgr.K00938, Eucgr.A01177, Eucgr.C02320, Eucgr.F02258, Eucgr.E01036, Eucgr.G03412, Eucgr.A00110, Eucgr.A00397, Eucgr.A02418, Eucgr.E03908, Eucgr.G03226, Eucgr.J00197, Eucgr.H02516, Eucgr.F02871, Eucgr.A00291, Eucgr.C01558, Eucgr.B03374, Eucgr.F02073, Eucgr.G02451,
Eucgr.L03290, Eucgr.G00347, Eucgr.I01084, Eucgr.F00555, Eucgr.C02925, Eucgr.F00467, Eucgr.I02512, Eucgr.D00607, Eucgr.E00228, Eucgr.F00965, Eucgr.K01212, Eucgr.A00733, Eucgr.G00629, Eucgr.I02805, Eucgr.A02804, Eucgr.A00491, Eucgr.H00340, Eucgr.E02911, Eucgr.F02854, Eucgr.F00951, Eucgr.H00589, Eucgr.K00558, Eucgr.B02984, Eucgr.F00427, Eucgr.J02407,
Eucgr.B00533, Eucgr.F00168, Eucgr.B02867, Eucgr.A00776, Eucgr.B00108, Eucgr.H01100, Eucgr.H04509, Eucgr.H04748, Eucgr.K02700, Eucgr.H03157, Eucgr.G03061, Eucgr.H04109, Eucgr.L01751, Eucgr.B02699, Eucgr.C00512, Eucgr.E00268, Eucgr.D02512, Eucgr.H01613, Eucgr.H00795, Eucgr.F01963, Eucgr.H00009, Eucgr.E01726, Eucgr.A00439, Eucgr.G02893, Eucgr.E00434,
Eucgr.F04405, Eucgr.C04174, Eucgr.E03354, Eucgr.B00321, Eucgr.H04780, Eucgr.E00655, Eucgr.L00923, Eucgr.G00429, Eucgr.L00560, Eucgr.H03316, Eucgr.B01423, Eucgr.B02530, Eucgr.J01185, Eucgr.H03207, Eucgr.K00235, Eucgr.D00126, Eucgr.D02379, Eucgr.C00846, Eucgr.L01641, Eucgr.F02875, Eucgr.C02260, Eucgr.B03129, Eucgr.K02468, Eucgr.H03897, Eucgr.H00374,
Eucgr.F00306, Eucgr.C04384, Eucgr.C00319, Eucgr.B01696, Eucgr.J01063, Eucgr.G03113, Eucgr.B03908, Eucgr.E03305, Eucgr.A00237, Eucgr.C00132, Eucgr.L00342, Eucgr.C01446, Eucgr.D02494, Eucgr.A02037, Eucgr.J02331, Eucgr.H01087, Eucgr.K01078, Eucgr.G01976, Eucgr.F00008, Eucgr.H01494, Eucgr.A02168, Eucgr.B02778, Eucgr.H03014, Eucgr.D00956, Eucgr.J01003,
Eucgr.A02443, Eucgr.H00485, Eucgr.H04712, Eucgr.D00791, Eucgr.E01707, Eucgr.B03089, Eucgr.B02133, Eucgr.A00192, Eucgr.H04442, Eucgr.A02139, Eucgr.G02591, Eucgr.A02749, Eucgr.E01413, Eucgr.G01247, Eucgr.E01497, Eucgr.C01164, Eucgr.E01695, Eucgr.G02679, Eucgr.A01654, Eucgr.K03207, Eucgr.J00216, Eucgr.E00190, Eucgr.J00124, Eucgr.H02356, Eucgr.C01884,
Eucgr.H00749, Eucgr.E04250, Eucgr.J01002, Eucgr.K03317, Eucgr.B03437, Eucgr.E03921, Eucgr.F03643, Eucgr.F03671, Eucgr.J01485, Eucgr.D02483, Eucgr.C02158, Eucgr.H01389, Eucgr.J00297, Eucgr.G00729, Eucgr.E01185, Eucgr.L02153, Eucgr.H03881, Eucgr.F03936, Eucgr.I01178, Eucgr.F04403, Eucgr.I02082, Eucgr.D01618, Eucgr.J00346, Eucgr.A01886, Eucgr.K03298,
Eucgr.K01388, Eucgr.H00404, Eucgr.L03664, Eucgr.H01605, Eucgr.I02556, Eucgr.E00250, Eucgr.I01159, Eucgr.D00445, Eucgr.G01933, Eucgr.C02144, Eucgr.J00780, Eucgr.A00280, Eucgr.J00523, Eucgr.H02674, Eucgr.B00692, Eucgr.I00312, Eucgr.J01460, Eucgr.D01249, Eucgr.H04030, Eucgr.F01130, Eucgr.B01526, Eucgr.F00436, Eucgr.G01271, Eucgr.H04160, Eucgr.J02253,
Eucgr.J02448, Eucgr.H01547, Eucgr.F03980, Eucgr.C00865, Eucgr.K00248, Eucgr.G00655, Eucgr.H01417, Eucgr.K01058, Eucgr.G00349, Eucgr.A02693, Eucgr.D02247, Eucgr.C01445, Eucgr.K00412, Eucgr.I01402, Eucgr.B03909, Eucgr.J02522, Eucgr.G03320, Eucgr.J01905, Eucgr.K02550, Eucgr.L03392, Eucgr.L02379, Eucgr.J01308, Eucgr.H03466, Eucgr.I00761, Eucgr.J00094,
Eucgr.A02241, Eucgr.K02743, Eucgr.A01208, Eucgr.G01365, Eucgr.I02389, Eucgr.C01076, Eucgr.E00282, Eucgr.E03448, Eucgr.J01942, Eucgr.G00615, Eucgr.C00905, Eucgr.B02362, Eucgr.B00649, Eucgr.J01034, Eucgr.F00082, Eucgr.E00656, Eucgr.B03837, Eucgr.K02902, Eucgr.J00934, Eucgr.K02720, Eucgr.L00263, Eucgr.J01622, Eucgr.B00858, Eucgr.F02136, Eucgr.L01855,
Eucgr.H00183, Eucgr.F02579, Eucgr.D00305, Eucgr.H04472, Eucgr.B00309, Eucgr.D00599, Eucgr.B01993, Eucgr.H00154, Eucgr.H04107, Eucgr.B00149, Eucgr.E00554, Eucgr.K01581, Eucgr.E01176, Eucgr.E00397, Eucgr.D01416, Eucgr.G03183, Eucgr.C01011, Eucgr.B03412, Eucgr.F02277, Eucgr.F02085, Eucgr.A01110, Eucgr.F03621, Eucgr.E00334, Eucgr.J01756, Eucgr.I02080,
Eucgr.H01519, Eucgr.J01849, Eucgr.J01168, Eucgr.F02438, Eucgr.F00330, Eucgr.F01480, Eucgr.H01020, Eucgr.F03034, Eucgr.C01428, Eucgr.G00353, Eucgr.F02707, Eucgr.F04086, Eucgr.B01668, Eucgr.G02641, Eucgr.D00632, Eucgr.G02811, Eucgr.A01097, Eucgr.B03971, Eucgr.C03069, Eucgr.K01145, Eucgr.I01545, Eucgr.G02133, Eucgr.D02348, Eucgr.H00965, Eucgr.B03382,
Eucgr.H00611, Eucgr.B01491, Eucgr.A02878, Eucgr.K03458, Eucgr.D01355, Eucgr.D02138, Eucgr.F03424, Eucgr.D00685, Eucgr.B01517, Eucgr.I00441, Eucgr.C00360, Eucgr.C04354, Eucgr.B00575, Eucgr.E01322, Eucgr.H00479, Eucgr.E02936, Eucgr.F00484, Eucgr.L02742, Eucgr.A01217, Eucgr.F03416, Eucgr.C04216, Eucgr.H00073, Eucgr.B00389, Eucgr.J00767, Eucgr.F04277,
Eucgr.H03302, Eucgr.E03954, Eucgr.G03400, Eucgr.A02459, Eucgr.E01100, Eucgr.E01423, Eucgr.L02072, Eucgr.D00684, Eucgr.H03520, Eucgr.J00908, Eucgr.K01259, Eucgr.A02758, Eucgr.H02561, Eucgr.B01666, Eucgr.C01121, Eucgr.F03659, Eucgr.J02166, Eucgr.F01950, Eucgr.I01130, Eucgr.H02680, Eucgr.I00721, Eucgr.F04377, Eucgr.H03862, Eucgr.G00992, Eucgr.D01979,
Eucgr.H02436, Eucgr.H04469, Eucgr.F03415, Eucgr.F03775, Eucgr.H00600, Eucgr.F01581, Eucgr.H04522, Eucgr.C01451, Eucgr.L01094, Eucgr.H00865, Eucgr.J03180, Eucgr.G02709, Eucgr.D01855, Eucgr.E00226, Eucgr.A01842, Eucgr.C00559, Eucgr.I01181, Eucgr.K01051, Eucgr.E04012, Eucgr.J01564, Eucgr.B02750, Eucgr.A01623, Eucgr.J00454, Eucgr.F03689, Eucgr.I02379,
Eucgr.B03977, Eucgr.J01747, Eucgr.F03553, Eucgr.H02499, Eucgr.C00068, Eucgr.K03284, Eucgr.H04045, Eucgr.E02852, Eucgr.H02474, Eucgr.H03883, Eucgr.B03583, Eucgr.L03509, Eucgr.B01323, Eucgr.J02137, Eucgr.B00838, Eucgr.H00808, Eucgr.B03822, Eucgr.C02482, Eucgr.E01417, Eucgr.L00736, Eucgr.B00050, Eucgr.K01914, Eucgr.K03464, Eucgr.E00783, Eucgr.F01248,
Eucgr.K01904, Eucgr.I01282, Eucgr.G02607, Eucgr.B03111, Eucgr.F00153, Eucgr.G02230, Eucgr.J01914, Eucgr.L01805, Eucgr.A02151, Eucgr.D02199, Eucgr.A01143, Eucgr.F02583, Eucgr.K01704, Eucgr.A01496, Eucgr.H01428, Eucgr.H00939, Eucgr.D02456, Eucgr.G00759, Eucgr.E01201, Eucgr.H04380, Eucgr.K01722, Eucgr.K03496, Eucgr.B02890, Eucgr.C00599, Eucgr.B03405,
Eucgr.J02036, Eucgr.I02210, Eucgr.J02891, Eucgr.J01178, Eucgr.A02292, Eucgr.C02789, Eucgr.H03150, Eucgr.J02179, Eucgr.F01362, Eucgr.F03908, Eucgr.L00645, Eucgr.A02298, Eucgr.C00238, Eucgr.D01749, Eucgr.H04421, Eucgr.B02429, Eucgr.K03096, Eucgr.G00351, Eucgr.G02724, Eucgr.J00663, Eucgr.J01832, Eucgr.D00431, Eucgr.D01334, Eucgr.B02199, Eucgr.L03714,
Eucgr.H00581, Eucgr.G03092, Eucgr.E02057, Eucgr.J00502, Eucgr.B02467, Eucgr.C02062, Eucgr.H00622, Eucgr.C02687, Eucgr.K00223, Eucgr.I01831, Eucgr.D01911, Eucgr.A00839, Eucgr.G02454, Eucgr.C00621, Eucgr.G02969, Eucgr.E00158, Eucgr.H05110, Eucgr.A01046, Eucgr.G02980, Eucgr.G00079, Eucgr.E00244, Eucgr.E00536, Eucgr.C02766, Eucgr.J01252, Eucgr.B00826,
Eucgr.F04065, Eucgr.C04011, Eucgr.B03160, Eucgr.B03678, Eucgr.C04409, Eucgr.A00504, Eucgr.L01367, Eucgr.K02689, Eucgr.L01169, Eucgr.A01865, Eucgr.I01725, Eucgr.E04058, Eucgr.E00626, Eucgr.E02491, Eucgr.J00958, Eucgr.L03614, Eucgr.E04011, Eucgr.E00877, Eucgr.B00857, Eucgr.B00176, Eucgr.E01326, Eucgr.F03162, Eucgr.I01832, Eucgr.J00134, Eucgr.F01562,
Eucgr.H04829, Eucgr.F00412, Eucgr.H04744, Eucgr.D02190, Eucgr.G00130, Eucgr.A02021, Eucgr.K01027, Eucgr.A01285, Eucgr.E01713, Eucgr.H01041, Eucgr.H00886, Eucgr.J00691, Eucgr.K03414, Eucgr.H01260, Eucgr.H03321, Eucgr.G00845, Eucgr.L01441, Eucgr.C00617, Eucgr.E00513, Eucgr.B03603, Eucgr.B00635, Eucgr.D01139, Eucgr.B00809, Eucgr.F03960, Eucgr.B00586,
Eucgr.L00640, Eucgr.F04404, Eucgr.F02768, Eucgr.D00818, Eucgr.J01915, Eucgr.E03818, Eucgr.H00570, Eucgr.G03211, Eucgr.K03195, Eucgr.E04338, Eucgr.L00211, Eucgr.F02806, Eucgr.F00150, Eucgr.C01362, Eucgr.I01697, Eucgr.K03182, Eucgr.I00544, Eucgr.E01774, Eucgr.H00105, Eucgr.G01435, Eucgr.E01894, Eucgr.C01176, Eucgr.A02657, Eucgr.D02066, Eucgr.K03332,
Eucgr.C04030, Eucgr.C03474, Eucgr.L01292, Eucgr.E02360, Eucgr.A01471, Eucgr.E01073, Eucgr.A00993, Eucgr.F01414, Eucgr.K02010, Eucgr.I02739, Eucgr.H02470, Eucgr.E02080, Eucgr.J00610, Eucgr.H01317, Eucgr.J00474, Eucgr.J02276, Eucgr.J03058, Eucgr.A02249, Eucgr.A02006, Eucgr.H01022, Eucgr.L03669, Eucgr.D00323, Eucgr.A02601, Eucgr.C00730, Eucgr.D00582,
Eucgr.B00636, Eucgr.J00450, Eucgr.K01848, Eucgr.C03692, Eucgr.A02131, Eucgr.I01462, Eucgr.B02444, Eucgr.H05079, Eucgr.L02994, Eucgr.F03531, Eucgr.C02790, Eucgr.G01575, Eucgr.H03230, Eucgr.E01341, Eucgr.H03415, Eucgr.I02632, Eucgr.E02397, Eucgr.F02049, Eucgr.A00248, Eucgr.H03898, Eucgr.H03272, Eucgr.H00644, Eucgr.B02313, Eucgr.J01337, Eucgr.F04204
